Cytoskeleton organisation > microfilament network > actin-membrane compartment interaction > NET-type actin-membrane nexus protein families > actin-binding protein (NET3)
Phyllostachys edulis, MapMan bin assignment (PLAZA 5.0)

Identifier: 20.2.5.1.3
Parent bin: Cytoskeleton organisation > microfilament network > actin-membrane compartment interaction > NET-type actin-membrane nexus protein families

Genes assigned to this bin (1):
- PH02Gene21805
